AGORA2 Lachnospiraceae nov ERR2230057, a genome-scale metabolic model of Lachnospiraceae nov ERR2230057: subsystems with one or two reactions
Reactions are grouped by the subsystem they have in other AGORA2 strains.

1. 4-Nitrophenyl phosphate phosphohydrolase, EC 3.1.3.1, 3.1.3.2, 3.1.3.41
   4-nitrophenyl phosphate(2-) + H2O -> H+ + phosphate + 4-Hydroxynitrobenzene, p-Nitrophenol  (cytoplasm)
   Genes: ERR2230057.contigs.RAST.CDS.1791
Subsystem: Aminobenzoate degradation

1. D-arabino-3-Hexulose 6-phosphate formaldehyde-lyase, EC 4.1.2.43
   formaldehyde + D-ribulose 5-phosphate(2-) <-> D-arabino-6-Phospho-hex-3-ulose  (cytoplasm)
   Genes: ERR2230057.contigs.RAST.CDS.998
2. 6-phospho-3-hexuloisomerase, EC 5.3.1.27
   D-arabino-6-Phospho-hex-3-ulose <-> D-Fructose 6-phosphate  (cytoplasm)
   Genes: ERR2230057.contigs.RAST.CDS.997
Subsystem: Methane metabolism

1. Acetyl Coenzyme A Acp Transacylase, EC 2.3.1.38
   acyl carrier protein + Acetyl-CoA <-> Acetyl-ACP + CoA  (cytoplasm)
   Genes: ERR2230057.contigs.RAST.CDS.1773 and ERR2230057.contigs.RAST.CDS.1768
2. Malonyl Coenzyme A-Acp Transacylase, EC 2.3.1.85
   acyl carrier protein + Malonyl-CoA <-> CoA + Malonyl-[acyl-carrier protein]  (cytoplasm)
   Genes: ERR2230057.contigs.RAST.CDS.1770
Subsystem: Fatty acid oxidation

1. 2 aminoethylphosphonate pyruvate transaminase, EC 2.6.1.37
   (2-Aminoethyl)phosphonate + Pyruvate -> L-alanine + Phosphonoacetaldehyde  (cytoplasm)
   Genes: ERR2230057.contigs.RAST.CDS.2307
Subsystem: Phosphonate and phosphinate metabolism

1. Alanyl Aminopeptidase (Cys-Gly), EC 3.4.11.1, 3.4.11.2, 3.4.11.23, 3.4.13.-, 3.4.13.18
   L-cysteinylglycine + H2O -> L-cysteine + Glycine  (cytoplasm)
   Genes: ERR2230057.contigs.RAST.CDS.218 or ERR2230057.contigs.RAST.CDS.537 or ERR2230057.contigs.RAST.CDS.1330 or ERR2230057.contigs.RAST.CDS.2882 or ERR2230057.contigs.RAST.CDS.991 or ERR2230057.contigs.RAST.CDS.1530 or ERR2230057.contigs.RAST.CDS.418 or ERR2230057.contigs.RAST.CDS.3010
2. Gamma-glutamyltransferase, EC 2.3.2.2
   L-cysteinylglycine + L-glutamate -> Reduced glutathione + H2O  (cytoplasm)
Subsystem: Glutathione metabolism

1. biotin-carboxyl-carrier-protein:carbon-dioxide ligase (ADP-forming)
   Holocarboxylase (biotin covalent bound to Lys residue of apoC) + ATP + Bicarbonate -> ADP + Carboxybiotin-carboxyl-carrier protein + H+ + phosphate  (cytoplasm)
   Genes: ERR2230057.contigs.RAST.CDS.1767 and ERR2230057.contigs.RAST.CDS.1765 and unknown gene and (ERR2230057.contigs.RAST.CDS.2674 or ERR2230057.contigs.RAST.CDS.971)
Subsystem: Biotin metabolism

1. 4-carboxymuconolactone decarboxylase, EC 4.1.1.44
   2-Carboxy-2,5-dihydro-5-oxofuran-2-acetate + H+ -> 5-Oxo-4,5-dihydrofuran-2-acetate + CO2  (cytoplasm)
   Genes: ERR2230057.contigs.RAST.CDS.404
Subsystem: Benzoate degradation

1. Glucose-1-Phosphate Thymidylyltransferase, EC 2.7.7.24
   dTTP + D-Glucose 1-phosphate + H+ -> dTDP-glucose(2-) + Diphosphate  (cytoplasm)
   Genes: ERR2230057.contigs.RAST.CDS.2401
2. DTDPglucose 4, 6-Dehydratase, EC 4.2.1.46
   dTDP-glucose(2-) -> dTDP-4-dehydro-6-deoxy-alpha-D-glucose(2-) + H2O  (cytoplasm)
   Genes: ERR2230057.contigs.RAST.CDS.2264 or ERR2230057.contigs.RAST.CDS.2138 or ERR2230057.contigs.RAST.CDS.2400
Subsystem: Nucleotide sugar metabolism

1. Glucosyltransferase IV, reversible, EC 2.4.1.-
   phosphate + Sucrose <-> D-Fructose + D-Glucose 1-phosphate  (cytoplasm)
   Genes: ERR2230057.contigs.RAST.CDS.350
2. dTDP-4-dehydrorhamnose reductase, reversible, EC 1.1.1.133
   dTDP-4-dehydro-6-deoxy-L-mannose(2-) + H+ + NADPH <-> dTDP-L-rhamnose + NADP+  (cytoplasm)
   Genes: ERR2230057.contigs.RAST.CDS.2399 or ERR2230057.contigs.RAST.CDS.3028 or ERR2230057.contigs.RAST.CDS.256
Subsystem: Lipopolysaccharide biosynthesis

1. Glutamyl-tRNA synthetase, EC 6.1.1.17
   ATP + L-glutamate + tRNA (Glu) -> AMP + L-Glutamyl-tRNA(Glu) + Diphosphate  (cytoplasm)
   Genes: ERR2230057.contigs.RAST.CDS.2969
Subsystem: tRNA Charging

1. Carboxylic Acid Dissociation, EC 4.2.1.1
   CO2 + H2O <-> H+ + Bicarbonate  (cytoplasm)
Subsystem: Miscellaneous

1. isochorismatase, EC 3.3.2.1
   H2O + Isochorismate -> 2,3-Dihydro-2,3-dihydroxybenzoate + Pyruvate  (cytoplasm)
   Genes: ERR2230057.contigs.RAST.CDS.2076
Subsystem: Biosynthesis of siderophore group nonribosomal peptides

1. inositol 2 dehydrogenase, EC 1.1.1.18
   myo-inositol + NAD+ -> 2-Inosose + H+ + NADH  (cytoplasm)
   Genes: ERR2230057.contigs.RAST.CDS.1222
Subsystem: Inositol phosphate metabolism

1. Isopentenyl-Diphosphate D-Isomerase, EC 5.3.3.2
   Isopentenyl diphosphate <-> Dimethylallyl diphosphate  (cytoplasm)
   Genes: ERR2230057.contigs.RAST.CDS.300
Subsystem: Squalene and cholesterol synthesis

1. phosphonoacetaldehyde hydrolase, EC 3.11.1.1
   H2O + Phosphonoacetaldehyde -> Acetaldehyde + phosphate  (cytoplasm)
   Genes: ERR2230057.contigs.RAST.CDS.2308
Subsystem: Aminophosphonate metabolism

1. Inorganic Diphosphatase, EC 3.6.1.1
   H2O + Diphosphate -> H+ + 2 phosphate  (cytoplasm)
   Genes: ERR2230057.contigs.RAST.CDS.2533
Subsystem: Oxidative phosphorylation

1. RE1944, EC 2.3.1.65
   ATP + Lipoate <-> lipoyl-AMP(1-) + Diphosphate  (cytoplasm)
   Genes: ERR2230057.contigs.RAST.CDS.472
Subsystem: Lipoate metabolism

1. Selenophosphate Synthase, EC 2.7.9.3
   ATP + H2O + Selenide -> AMP + phosphate + Selenophosphate  (cytoplasm)
   Genes: ERR2230057.contigs.RAST.CDS.579
Subsystem: Selenoamino acid metabolism

1. Superoxide Dismutase, EC 1.15.1.1
   2 H+ + 2 superoxide -> Hydrogen peroxide + O2  (cytoplasm)
   Genes: ERR2230057.contigs.RAST.CDS.207
2. hydrogen peroxide reductase (thioredoxin), EC 1.11.1.7
   Hydrogen peroxide + Reduced thioredoxin -> 2 H2O + Oxidized thioredoxin  (cytoplasm)
   Genes: ERR2230057.contigs.RAST.CDS.671 or ERR2230057.contigs.RAST.CDS.2611 or ERR2230057.contigs.RAST.CDS.2961
Subsystem: ROS detoxification

1. Thioredoxin reductase (EC 1.8.1.9)
   H+ + NADPH + Oxidized thioredoxin <-> NADP+ + Reduced thioredoxin  (cytoplasm)
   Genes: ERR2230057.contigs.RAST.CDS.2960 or ERR2230057.contigs.RAST.CDS.2747
Subsystem: Sulfur metabolism